MapMan bin: Chromatin organisation > nucleosome remodeling > SWI/SNF chromatin remodeling complexes > core modules > ATPase component SYD/BRM/MINU
Species: Durio zibethinus
Database: MapMan bin assignment (PLAZA 5.0)
Identifier: 12.4.1.1.1
Parent bin: Chromatin organisation > nucleosome remodeling > SWI/SNF chromatin remodeling complexes > core modules

Genes assigned to this bin (6):
Duzib138G0831 Duzib151G0282 Duzib151G0379 Duzib212G0338 Duzib212G0880 Duzib268G0692
